A KEGG organism pathway
Organism: Paenibacillus urinalis (Prokaryotes > Bacteria > Bacilli > Paenibacillus)
Genes are placed on KEGG's reference pathway by orthology. The organism may not use every step.

Interactions and regulation (reference wiring, genes placed by orthology)
  ptsP activates PUW25_18080 [ptsH]/PUW25_19650 [ptsH] by phosphorylation.
  PUW25_18080 [ptsH]/PUW25_19650 [ptsH] activates PUW25_14485 [crr], PUW25_23975 [nagE], PUW25_02505 [scrA], PUW25_02565 [bglF]/PUW25_03310 [bglF], PUW25_04730 [mtlA] and ptsG/PUW25_18155 [ptsG] by phosphorylation.
  PUW25_14485 [crr] is linked to D-Glucose 6-phosphate (relation type not given).
  ptsG/PUW25_18155 [ptsG] is linked to D-Glucose 6-phosphate (relation type not given).
  PUW25_23975 [nagE] is linked to N-Acetyl-D-glucosamine 6-phosphate (relation type not given).
  PUW25_14485 [crr] is linked to Maltose 6'-phosphate/D-Glucose 6-phosphate (relation type not given).
  PUW25_02565 [bglF]/PUW25_03310 [bglF] is linked to Arbutin 6-phosphate/Salicin 6-phosphate (relation type not given).
  PUW25_02505 [scrA] is linked to Sucrose 6-phosphate (relation type not given).
  PUW25_14485 [crr] is linked to Arbutin 6-phosphate/Salicin 6-phosphate/6-Phospho-beta-D-glucosyl-(1,4)-D-glucose (relation type not given).
  PUW25_14485 [crr] is linked to N-Acetylmuramic acid 6-phosphate (relation type not given).
  PUW25_14485 [crr] is linked to alpha,alpha'-Trehalose 6-phosphate (relation type not given).
  PUW25_04730 [mtlA] is linked to D-Mannitol 1-phosphate (relation type not given).
  PUW25_18080 [ptsH]/PUW25_19650 [ptsH] activates PUW25_10460 [fruA] by phosphorylation.
  D-Glucose is linked to PUW25_14485 [crr] (relation type not given).
  pfkB is linked to beta-D-Fructose 1,6-bisphosphate (relation type not given).
  N-Acetyl-D-glucosamine is linked to PUW25_23975 [nagE] (relation type not given).
  Maltose/D-Glucose is linked to PUW25_14485 [crr] (relation type not given).
  D-Glucose/D-Glucoside is linked to ptsG/PUW25_18155 [ptsG] (relation type not given).
  Sucrose is linked to PUW25_02505 [scrA] (relation type not given).
  Arbutin/Salicin is linked to PUW25_02565 [bglF]/PUW25_03310 [bglF] (relation type not given).
  Arbutin/Salicin/Cellobiose is linked to PUW25_14485 [crr] (relation type not given).
  alpha,alpha-Trehalose is linked to PUW25_14485 [crr] (relation type not given).
  N-Acetylmuramate is linked to PUW25_14485 [crr] (relation type not given).
  Mannitol is linked to PUW25_04730 [mtlA] (relation type not given).

Genes
  ptsP (PUW25_18150): phosphoenolpyruvate--protein phosphotransferase [K08483; EC 2.7.3.9]
  ptsP (PUW25_19645): phosphoenolpyruvate--protein phosphotransferase [K08483; EC 2.7.3.9]
  PUW25_18080: HPr family phosphocarrier protein [K02784]
  PUW25_19650: HPr family phosphocarrier protein [K02784]
  PUW25_18155: glucose PTS transporter subunit IIA [K20118; EC 2.7.1.199]
  ptsG (PUW25_19655): glucose-specific PTS transporter subunit IIBC [K20118; EC 2.7.1.199]
  PUW25_14485: PTS glucose transporter subunit IIA [K02777; EC 2.7.1.-]
  PUW25_23975: PTS transporter subunit EIIC [K02804; EC 2.7.1.193]
  PUW25_07205: PTS transporter subunit IIBC [K20108; EC 2.7.1.208]
  PUW25_02505: sucrose-specific PTS transporter subunit IIBC [K02810; EC 2.7.1.211]
  PUW25_02565: beta-glucoside-specific PTS transporter subunit IIABC [K02757; EC 2.7.1.-]
  PUW25_03310: beta-glucoside-specific PTS transporter subunit IIABC [K02757; EC 2.7.1.-]
  PUW25_04730: PTS mannitol transporter subunit IICBA [K02800; EC 2.7.1.197]
  PUW25_10460: fructose-specific PTS transporter subunit EIIC [K02770; EC 2.7.1.202]
  pfkB (PUW25_10455): 1-phosphofructokinase [K00882; EC 2.7.1.56]

This pathway is Phosphotransferase system (PTS) - Paenibacillus urinalis.
KEGG pathway pui02060
Class: Environmental Information Processing > Membrane transport

The phosphoenolpyruvate (PEP)-dependent phosphotransferase system (PTS) is a major mechanism used by bacteria for uptake of carbohydrates, particularly hexoses, hexitols, and disaccharides, where the source of energy is from PEP. The PTS consists of two general components, enzyme I (EI) and histidine phosphocarrier protein (HPr), and of membrane-bound sugar specific permeases (enzymes II). Each enzyme II (EII) complex consists of one or two hydrophobic integral membrane domains (domains C and D) and two hydrophilic domains (domains A and B). EII complexes may exist as distinct proteins or as a single multidomain protein. The PTS catalyzes the uptake of carbohydrates and their conversion into their respective phosphoesters during transport. There are four successive phosphoryl transfers in the PTS. Initial autophosphorylation of EI, using PEP as a substrate, is followed by transfer of the phosphoryl group from EI to HPr. EIIA catalyzes the self-phosphoryl transfer from HPr after which the phosphoryl group is transferred to histidine or cysteine residues of EIIB. The sugar is transported through the membrane-bound EIIC and is phosphorylated by the appropriate sugar-specific EIIB.
